# Pentose and glucuronate interconversions - Idiomarina abyssalis
KEGG pathway iab00040
Organism: Idiomarina abyssalis (Prokaryotes > Bacteria > other Gammaproteobacteria > Idiomarina)
Derived from the reference map by orthology, which does not show that the pathway is active here.
Only part of this genome's gene assignments is listed here.
Class: Metabolism > Carbohydrate metabolism

Reactions
* UDP-glucose <=> UDP-glucuronate. UDP-glucose + H2O + 2 NAD+ <=> UDP-glucuronate + 2 NADH + 2 H+ (R00286, EC 1.1.1.22). Catalysed by UDPglucose 6-dehydrogenase: K5X84_02475.
* D-Glucose 1-phosphate => UDP-glucose. UTP + D-Glucose 1-phosphate <=> Diphosphate + UDP-glucose (R00289, EC 2.7.7.9). Catalysed by UTP--glucose-1-phosphate uridylyltransferase: galU (K5X84_03650).
* D-Ribulose 5-phosphate <=> D-Xylulose 5-phosphate (R01529, EC 5.1.3.1). Catalysed by ribulose-phosphate 3-epimerase: rpe (K5X84_11045).
